A KEGG organism pathway
Organism: Poecilia mexicana (shortfin molly) (Eukaryotes > Animals > Fishes > other Teleostei)
The steps and any description are KEGG's general ones. This genome's genes are matched to them by orthology.

[Interactions and regulation (reference wiring, genes placed by orthology)]
- rptor binds mtor.
- mtor binds mlst8.
- The complex of rptor + mtor + mlst8 inhibits the complex of ulk2/106910166 [ULK2] + atg13 + atg101 by phosphorylation.
- The complex of rptor + mtor + mlst8 activates igbp1.
- igbp1 activates ppp2cab/106904529 [PPP2C]/106925647 [PPP2C].
- ppp2cab/106904529 [PPP2C]/106925647 [PPP2C] inhibits the complex of ulk2/106910166 [ULK2] + atg13 + atg101 by dephosphorylation.
- ulk2/106910166 [ULK2] activates atg13.
- atg13 binds atg101.
- pik3c3 activates 1-Phosphatidyl-D-myo-inositol by phosphorylation.
- atg10 activates atg12.
- atg5 binds atg12.
- atg16l1 binds the complex of atg12 + atg5.
- The complex of atg16l1 + atg12 + atg5 indirectly activates gabarap group (gabarap, gabarapl2, 106908845 [GABARAP], 106916568 [GABARAP]).
- The complex of atg16l1 + atg12 + atg5 activates atg3.
- atg3 activates gabarap group.
- atg4da group (atg4da, atg4c, atg4b, 106927651 [ATG4]) activates gabarap group.
- atg4da group inhibits the complex of gabarap group + Phosphatidylethanolamine.
- atg7/106911936 [ATG7] activates atg12 and gabarap group.

[Genes]
- pik3c3 (106932178): phosphatidylinositol 3-kinase catalytic subunit type 3 [K00914; EC 2.7.1.137]
- 106904529: serine/threonine-protein phosphatase 2A catalytic subunit beta isoform [K04382; EC 3.1.3.16]
- ppp2cab (106916701): serine/threonine-protein phosphatase 2A catalytic subunit alpha isoform [K04382; EC 3.1.3.16]
- 106925647: serine/threonine-protein phosphatase 2A catalytic subunit beta isoform-like [K04382; EC 3.1.3.16]
- mtor (106934105): serine/threonine-protein kinase mTOR isoform X1 [K07203; EC 2.7.11.1]
- rptor (106921793): regulatory-associated protein of mTOR isoform X1 [K07204]
- mlst8 (106908932): target of rapamycin complex subunit LST8 [K08266]
- ulk2 (106905035): serine/threonine-protein kinase ULK2-like [K08269; EC 2.7.11.1]
- 106910166: serine/threonine-protein kinase ULK2-like [K08269; EC 2.7.11.1]
- atg13 (106926552): autophagy-related protein 13 [K08331]
- pik3r4 (106911059): phosphoinositide 3-kinase regulatory subunit 4 isoform X1 [K08333; EC 2.7.11.1]
- becn1 (106907646): beclin-1 isoform X1 [K08334]
- atg12 (106916553): ubiquitin-like protein ATG12 [K08336]
- atg7 (106907352): ubiquitin-like modifier-activating enzyme ATG7 [K08337]
- 106911936: ubiquitin-like modifier-activating enzyme ATG7 [K08337]
- atg5 (106909210): autophagy-related protein 5 [K08339]
- 106908845: gamma-aminobutyric acid receptor-associated protein-like 2 [K08341]
- 106916568: gamma-aminobutyric acid receptor-associated protein-like 1 [K08341]
- gabarap (106919130): gamma-aminobutyric acid receptor-associated protein [K08341]
- gabarapl2 (106933752): gamma-aminobutyric acid receptor-associated protein-like 2 [K08341]
- atg4da (106914605): cysteine protease ATG4 [K08342; EC 3.4.22.-]
- atg4c (106919405): cysteine protease ATG4 [K08342; EC 3.4.22.-]
- atg4b (106925047): cysteine protease ATG4 [K08342; EC 3.4.22.-]
- 106927651: cysteine protease ATG4 [K08342; EC 3.4.22.-]
- atg3 (106932273): ubiquitin-like-conjugating enzyme ATG3 isoform X1 [K08343]
- igbp1 (106911853): immunoglobulin-binding protein 1 [K17606]
- atg10 (106909439): ubiquitin-like-conjugating enzyme ATG10 isoform X1 [K17888]
- atg16l1 (106914296): autophagy-related protein 16-1 [K17890]
- atg2b (106905305): autophagy-related protein 2 [K17906]
- atg2a (106930103): autophagy-related protein 2 [K17906]
- atg9b (106905866): autophagy-related protein 9 [K17907]
- atg9a (106925420): autophagy-related protein 9 [K17907]
- wipi1 (106905796): autophagy-related protein 18 [K17908]
- wipi2 (106928000): autophagy-related protein 18 [K17908]
- wipi1 (106932916): autophagy-related protein 18 [K17908]
- atg101 (106903716): autophagy-related protein 101 [K19730]

This pathway is Autophagy - other - Poecilia mexicana (shortfin molly).
KEGG pathway pmei04136
Class: Cellular Processes > Transport and catabolism
